A KEGG organism pathway
Organism: Luidia clathrata (European starfish) (Eukaryotes > Animals > other Deuterostomes > Echinoderms)
Genes are placed on KEGG's reference pathway by orthology. The organism may not use every step.

Reactions
L-Cysteine => 3-Sulfino-L-alanine. L-Cysteine + Oxygen <=> 3-Sulfino-L-alanine (R00893, EC 1.13.11.20). Catalysed by cysteine dioxygenase: 117288519.
L-Cysteate => Taurine. L-Cysteate <=> Taurine + CO2 (R01682, EC 4.1.1.15, 4.1.1.29). Catalysed by glutamate decarboxylase: 117288271; sulfinoalanine decarboxylase / aspartate 1-decarboxylase: 117287900.
Taurine => 5-L-Glutamyl-taurine. (5-L-Glutamyl)-peptide + Taurine <=> Peptide + 5-L-Glutamyl-taurine (R01687, EC 2.3.2.2). Catalysed by gamma-glutamyltranspeptidase / glutathione hydrolase: 117292323; gamma-glutamyltranspeptidase / glutathione hydrolase / leukotriene-C4 hydrolase: 117290556, 117290805, 117296183, 117296184, 117300830.
Taurine => Taurocholate. Choloyl-CoA + Taurine <=> CoA + Taurocholate (R03720, EC 2.3.1.65). Catalysed by bile acid-CoA:amino acid N-acyltransferase: 117295575, 117296628, 117297972, 117299118.
3-Sulfino-L-alanine => Hypotaurine. 3-Sulfino-L-alanine <=> Hypotaurine + CO2 (R02466, EC 4.1.1.15, 4.1.1.29). Catalysed by glutamate decarboxylase: 117288271; sulfinoalanine decarboxylase / aspartate 1-decarboxylase: 117287900.
Hypotaurine => Taurine. Hypotaurine + NADPH + H+ + Oxygen <=> Taurine + NADP+ + H2O (R12959, EC 1.8.1.-). Catalysed by dimethylaniline monooxygenase (N-oxide forming) / hypotaurine monooxygenase: 117289329, 117292205, 117295486, 117298508, 117302255.
Cysteamine => Hypotaurine. Cysteamine + Oxygen <=> Hypotaurine (R02467, EC 1.13.11.19). Catalysed by cysteamine dioxygenase: 117294535.

The pathway described above: Taurine and hypotaurine metabolism - Luidia clathrata (European starfish)
KEGG pathway arun00430
Class: Metabolism > Metabolism of other amino acids
